Molybdopterin biosynthesis in Finegoldia magna ATCC 29328

Genome GCF_000010185.1 (Tissierellia); 9 of 12 orthologous groups present.

- ModA, ABC-type molybdate transport system, periplasmic component (COG0725): FMG_RS03535 (WP_012290543.1, 268 aa)
- ModB, ABC-type molybdate transport system, permease component (COG4149): FMG_RS03540 (WP_041250597.1, 227 aa)
- ModC, ABC-type molybdate transport system, ATPase component (COG4148): FMG_RS03545 (WP_012290545.1, 204 aa)
- MoaA, GTP 3',8-cyclase MoaA (COG2896; EC 4.1.99.22): FMG_RS07520 (WP_012291085.1, 315 aa)
  GTP + AH2 + S-adenosyl-L-methionine = (8S)-3',8-cyclo-7,8-dihydroguanosine 5'-triphosphate + 5'-deoxyadenosine + L-methionine + A + H(+)
- MoaC, Molybdenum cofactor biosynthesis enzyme MoaC (COG0315; EC 4.6.1.17): FMG_RS07515 (WP_002840694.1, 304 aa)
  (8S)-3',8-cyclo-7,8-dihydroguanosine 5'-triphosphate = cyclic pyranopterin phosphate + diphosphate
- MobA, Molybdopterin-guanine dinucleotide biosynthesis protein A (COG0746; EC 2.7.7.77): FMG_RS01575 (WP_012290305.1, 335 aa)
  Mo-molybdopterin + GTP + H(+) = Mo-molybdopterin guanine dinucleotide + diphosphate
- MobB, Molybdopterin-guanine dinucleotide biosynthesis adapter protein (COG1763): FMG_RS01575 (WP_012290305.1, 335 aa)
- MoeA, Molybdopterin Mo-transferase (COG0303; EC 2.10.1.1): FMG_RS01570 (WP_012290304.1, 393 aa), FMG_RS05600 (WP_012290803.1, 341 aa)
  adenylyl-molybdopterin + molybdate = Mo-molybdopterin + AMP + H(+)
- MoaB, Molybdopterin adenylyltransferase MoaB/MogA (COG0521; EC 2.7.7.75): FMG_RS02810 (WP_002841630.1, 162 aa)
  molybdopterin + ATP + H(+) = adenylyl-molybdopterin + diphosphate
Not found in this genome: MoaE (COG0314), MoaD (COG1977), ThiF (COG0476)
